Organism: Manihot esculenta
Source: MapMan bin assignment (MapMan store resource 540)

Genes assigned to this bin (1):
- LOC110617483 (uncharacterized ATP-dependent helicase C29A10.10c)

MapMan bin: RNA biosynthesis > RNA polymerase II-dependent transcription > transcription termination > helicase (SEN1)
Identifier: 15.3.6.1
Parent bin: RNA biosynthesis > RNA polymerase II-dependent transcription > transcription termination
